# Peptidoglycan biosynthesis - Aliarcobacter thereius
KEGG pathway athr00550
Organism: Aliarcobacter thereius (Prokaryotes > Bacteria > Campylobacterota > Aliarcobacter)
Genes are placed on KEGG's reference pathway by orthology. The organism may not use every step.
Class: Metabolism > Glycan biosynthesis and metabolism

Peptidoglycan is a macromolecule made of long aminosugar strands cross-linked by short peptides. It forms the cell wall in bacteria surrounding the cytoplasmic membrane. The glycan strands are typically comprised of repeating N-acetylglucosamine (GlcNAc) and N-acetylmuramic acid (MurNAc) disaccharides. Each MurNAc is linked to a peptide of three to five amino acid residues. Disaccharide subunits are first assembled on the cytoplasmic side of the bacterial membrane on a polyisoprenoid anchor (lipid I and II). Polymerization of disaccharide subunits by transglycosylases and cross-linking of glycan strands by transpeptidases occur on the other side of the membrane. Bacterial cell wall biosynthesis inhibitors form a major class of antibiotics.

## Reactions
* UDP-N-acetyl-alpha-D-glucosamine => UDP-N-acetyl-3-(1-carboxyvinyl)-D-glucosamine. Phosphoenolpyruvate + UDP-N-acetyl-alpha-D-glucosamine <=> UDP-N-acetyl-3-(1-carboxyvinyl)-D-glucosamine + Orthophosphate (R00660, EC 2.5.1.7). Catalysed by UDP-N-acetylglucosamine 1-carboxyvinyltransferase: murA (ATH_1180).
* UDP-N-acetyl-3-(1-carboxyvinyl)-D-glucosamine => UDP-N-acetylmuramate. UDP-N-acetylmuramate + NAD+ <=> UDP-N-acetyl-3-(1-carboxyvinyl)-D-glucosamine + NADH + H+ (R03191, EC 1.3.1.98). Catalysed by UDP-N-acetylmuramate dehydrogenase: murB (ATH_1875).
* UDP-N-acetylmuramate => UDP-N-acetylmuramoyl-L-alanine. ATP + UDP-N-acetylmuramate + L-Alanine <=> ADP + Orthophosphate + UDP-N-acetylmuramoyl-L-alanine (R03193, EC 6.3.2.8). Catalysed by UDP-N-acetylmuramate--alanine ligase: murC (ATH_0237).
* UDP-N-acetylmuramoyl-L-alanine => UDP-N-acetylmuramoyl-L-alanyl-D-glutamate. ATP + UDP-N-acetylmuramoyl-L-alanine + D-Glutamate <=> ADP + Orthophosphate + UDP-N-acetylmuramoyl-L-alanyl-D-glutamate (R02783, EC 6.3.2.9). Catalysed by UDP-N-acetylmuramoylalanine--D-glutamate ligase: murD (ATH_1556).
* UDP-N-acetylmuramoyl-L-alanyl-gamma-D-glutamyl-L-lysine + D-Alanyl-D-alanine => UDPMurNAc(oyl-L-Ala-D-gamma-Glu-L-Lys-D-Ala-D-Ala). ATP + UDP-N-acetylmuramoyl-L-alanyl-gamma-D-glutamyl-L-lysine + D-Alanyl-D-alanine <=> ADP + Orthophosphate + UDPMurNAc(oyl-L-Ala-D-gamma-Glu-L-Lys-D-Ala-D-Ala) (R04573, EC 6.3.2.10). Catalysed by UDP-N-acetylmuramoyl-tripeptide--D-alanyl-D-alanine ligase: murF (ATH_0565).
* UDPMurNAc(oyl-L-Ala-D-gamma-Glu-L-Lys-D-Ala-D-Ala) + di-trans,poly-cis-Undecaprenyl phosphate => MurAc(oyl-L-Ala-D-gamma-Glu-L-Lys-D-Ala-D-Ala)-diphospho-undecaprenol. UDPMurNAc(oyl-L-Ala-D-gamma-Glu-L-Lys-D-Ala-D-Ala) + di-trans,poly-cis-Undecaprenyl phosphate <=> UMP + MurAc(oyl-L-Ala-D-gamma-Glu-L-Lys-D-Ala-D-Ala)-diphospho-undecaprenol (R05629, EC 2.7.8.13). Catalysed by phospho-N-acetylmuramoyl-pentapeptide-transferase: mraY (ATH_1557).
* MurAc(oyl-L-Ala-D-gamma-Glu-L-Lys-D-Ala-D-Ala)-diphospho-undecaprenol => Undecaprenyl-diphospho-N-acetylmuramoyl-(N-acetylglucosamine)-L-alanyl-gamma-D-glutamyl-L-lysyl-D-alanyl-D-alanine. MurAc(oyl-L-Ala-D-gamma-Glu-L-Lys-D-Ala-D-Ala)-diphospho-undecaprenol + UDP-N-acetyl-alpha-D-glucosamine <=> Undecaprenyl-diphospho-N-acetylmuramoyl-(N-acetylglucosamine)-L-alanyl-gamma-D-glutamyl-L-lysyl-D-alanyl-D-alanine + UDP (R05662, EC 2.4.1.227). Catalysed by UDP-N-acetylglucosamine--N-acetylmuramyl-(pentapeptide) pyrophosphoryl-undecaprenol N-acetylglucosamine transferase: murG (ATH_0479).
* UDP-N-acetylmuramoyl-L-alanyl-D-glutamate => UDP-N-acetylmuramoyl-L-alanyl-gamma-D-glutamyl-meso-2,6-diaminopimelate. ATP + UDP-N-acetylmuramoyl-L-alanyl-D-glutamate + meso-2,6-Diaminoheptanedioate <=> ADP + Orthophosphate + UDP-N-acetylmuramoyl-L-alanyl-gamma-D-glutamyl-meso-2,6-diaminopimelate (R02788, EC 6.3.2.13). Catalysed by UDP-N-acetylmuramoyl-L-alanyl-D-glutamate--2,6-diaminopimelate ligase: murE (ATH_0413).
* UDP-N-acetylmuramoyl-L-alanyl-gamma-D-glutamyl-meso-2,6-diaminopimelate + D-Alanyl-D-alanine => UDP-N-acetylmuramoyl-L-alanyl-D-glutamyl-6-carboxy-L-lysyl-D-alanyl-D-alanine. ATP + UDP-N-acetylmuramoyl-L-alanyl-gamma-D-glutamyl-meso-2,6-diaminopimelate + D-Alanyl-D-alanine <=> ADP + Orthophosphate + UDP-N-acetylmuramoyl-L-alanyl-D-glutamyl-6-carboxy-L-lysyl-D-alanyl-D-alanine (R04617, EC 6.3.2.10). Catalysed by UDP-N-acetylmuramoyl-tripeptide--D-alanyl-D-alanine ligase: murF.
* UDP-N-acetylmuramoyl-L-alanyl-D-glutamyl-6-carboxy-L-lysyl-D-alanyl-D-alanine + di-trans,poly-cis-Undecaprenyl phosphate => Undecaprenyl-diphospho-N-acetylmuramoyl-L-alanyl-D-glutamyl-meso-2,6-diaminopimeloyl-D-alanyl-D-alanine. UDP-N-acetylmuramoyl-L-alanyl-D-glutamyl-6-carboxy-L-lysyl-D-alanyl-D-alanine + di-trans,poly-cis-Undecaprenyl phosphate <=> UMP + Undecaprenyl-diphospho-N-acetylmuramoyl-L-alanyl-D-glutamyl-meso-2,6-diaminopimeloyl-D-alanyl-D-alanine (R05630, EC 2.7.8.13). Catalysed by phospho-N-acetylmuramoyl-pentapeptide-transferase: mraY.
* Undecaprenyl-diphospho-N-acetylmuramoyl-L-alanyl-D-glutamyl-meso-2,6-diaminopimeloyl-D-alanyl-D-alanine => Undecaprenyl-diphospho-N-acetylmuramoyl-(N-acetylglucosamine)-L-alanyl-D-glutamyl-meso-2,6-diaminopimeloyl-D-alanyl-D-alanine. Undecaprenyl-diphospho-N-acetylmuramoyl-L-alanyl-D-glutamyl-meso-2,6-diaminopimeloyl-D-alanyl-D-alanine + UDP-N-acetyl-alpha-D-glucosamine <=> Undecaprenyl-diphospho-N-acetylmuramoyl-(N-acetylglucosamine)-L-alanyl-D-glutamyl-meso-2,6-diaminopimeloyl-D-alanyl-D-alanine + UDP (R05032, EC 2.4.1.227). Catalysed by UDP-N-acetylglucosamine--N-acetylmuramyl-(pentapeptide) pyrophosphoryl-undecaprenol N-acetylglucosamine transferase: murG.
* UDP-N-acetyl-3-(1-carboxyvinyl)-D-glucosamine => UDP-N-acetylmuramate. UDP-N-acetylmuramate + NADP+ <=> UDP-N-acetyl-3-(1-carboxyvinyl)-D-glucosamine + NADPH + H+ (R03192, EC 1.3.1.98). Catalysed by UDP-N-acetylmuramate dehydrogenase: murB.
* D-Alanine <=> D-Alanyl-D-alanine. ATP + 2 D-Alanine <=> ADP + Orthophosphate + D-Alanyl-D-alanine (R01150, EC 6.3.2.4). Catalysed by D-alanine-D-alanine ligase: ddlA (ATH_0563).
* trans,trans-Farnesyl diphosphate => di-trans,poly-cis-Undecaprenyl diphosphate. trans,trans-Farnesyl diphosphate + 8 Isopentenyl diphosphate <=> di-trans,poly-cis-Undecaprenyl diphosphate + 8 Diphosphate (R06447, EC 2.5.1.31). Catalysed by undecaprenyl diphosphate synthase: ispU (ATH_1847).
* di-trans,poly-cis-Undecaprenyl diphosphate => di-trans,poly-cis-Undecaprenyl phosphate. di-trans,poly-cis-Undecaprenyl diphosphate + H2O <=> di-trans,poly-cis-Undecaprenyl phosphate + Orthophosphate (R05627, EC 3.6.1.27). Catalysed by undecaprenyl-diphosphatase: bacA (ATH_0491).

## Other genes on the map
* pbpA (ATH_1560): penicillin-binding protein 1A [K05366; EC 2.4.99.28, 3.4.16.4]
* ftsW (ATH_0478): cell division protein, FtsW/RodA/SpoVE family [K03588; EC 2.4.99.28]
* rodA (ATH_0658): rod shape-determining protein [K05837; EC 2.4.99.28]
* mrdA (ATH_0650): penicillin-binding protein 2 [K05515; EC 3.4.16.4]
* ftsI (ATH_0477): cell division protein FtsI / penicillin-binding protein [K03587; EC 3.4.16.4]

## Compounds on the reference map, across all species
UDP-N-acetyl-alpha-D-glucosamine; D-Alanine; trans,trans-Farnesyl diphosphate; UDP-N-acetylmuramoyl-L-alanyl-D-glutamate; D-Alanyl-D-alanine; UDP-N-acetylmuramate; UDP-N-acetylmuramoyl-L-alanine; di-trans,poly-cis-Undecaprenyl diphosphate; UDP-N-acetyl-3-(1-carboxyvinyl)-D-glucosamine; UDPMurNAc(oyl-L-Ala-D-gamma-Glu-L-Lys-D-Ala-D-Ala); MurAc(oyl-L-Ala-D-gamma-Glu-L-Lys-D-Ala-D-Ala)-diphospho-undecaprenol; UDP-N-acetylmuramoyl-L-alanyl-gamma-D-glutamyl-meso-2,6-diaminopimelate; UDP-N-acetylmuramoyl-L-alanyl-D-glutamyl-6-carboxy-L-lysyl-D-alanyl-D-alanine; UDP-N-acetylmuramoyl-L-alanyl-gamma-D-glutamyl-L-lysine; Undecaprenyl-diphospho-N-acetylmuramoyl-(N-acetylglucosamine)-L-alanyl-gamma-D-glutamyl-L-lysyl-D-alanyl-D-alanine; Undecaprenyl-diphospho-N-acetylmuramoyl-(N-acetylglucosamine)-L-alanyl-D-isoglutaminyl-L-lysyl-D-alanyl-D-alanine; Undecaprenyl-diphospho-N-acetylmuramoyl-(N-acetylglucosamine)-L-alanyl-D-isoglutaminyl-L-lysyl-(glycyl)5-D-alanyl-D-alanine; Crosslinked peptidoglycan; Undecaprenyl-diphospho-N-acetylmuramoyl-L-alanyl-D-glutamyl-meso-2,6-diaminopimeloyl-D-alanyl-D-alanine; Undecaprenyl-diphospho-N-acetylmuramoyl-(N-acetylglucosamine)-L-alanyl-D-glutamyl-meso-2,6-diaminopimeloyl-D-alanyl-D-alanine; Undecaprenyl-diphospho-N-acetylmuramoyl-(N-acetylglucosamine)-L-alanyl-D-isoglutaminyl-L-lysyl-(glycyl)-D-alanyl-D-alanine; Undecaprenyl-diphospho-N-acetylmuramoyl-(N-acetylglucosamine)-L-alanyl-D-isoglutaminyl-L-lysyl-(glycyl)3-D-alanyl-D-alanine; Undecaprenyl-diphospho-N-acetylmuramoyl-(N-acetylglucosamine)-L-alanyl-gamma-D-glutamyl-L-lysyl-(L-alanyl-L-alanyl)-D-alanyl-D-alanine; Undecaprenyl-diphospho-N-acetylmuramoyl-(N-acetylglucosamine)-L-alanyl-gamma-D-glutamyl-L-lysyl-(L-alanyl)-D-alanyl-D-alanine; di-trans,poly-cis-Undecaprenyl phosphate; di-trans,poly-cis-Undecaprenol; UDP-N-acetyl-alpha-D-muramoyl-L-alanyl-L-glutamate

## Related pathways
* D-Amino acid metabolism; Amino sugar and nucleotide sugar metabolism; Terpenoid backbone biosynthesis
